Isopentenyl diphosphate biosynthesis via DXP pathway in Thalassotalea euphylliae

Class: Isoprenoid biosynthesis. Proteins placed by automatic annotation (unreviewed entries).

Sub-pathway: isopentenyl diphosphate from 1-deoxy-D-xylulose 5-phosphate
Step 1 of 6: 1-deoxy-D-xylulose-5-phosphate reductoisomerase (EC 1.1.1.267). Genes: dxr (DXX94_17705, A0A3E0U6G2)
  2-C-methyl-D-erythritol 4-phosphate + NADP(+) = 1-deoxy-D-xylulose 5-phosphate + NADPH + H(+) [RHEA:13717]
Step 2 of 6: 2-C-methyl-D-erythritol 4-phosphate cytidylyltransferase (EC 2.7.7.60). Genes: ispD (DXX94_06970, A0A3E0U7Z9)
  2-C-methyl-D-erythritol 4-phosphate + CTP + H(+) = 4-CDP-2-C-methyl-D-erythritol + diphosphate [RHEA:13429]
Step 3 of 6: 4-(cytidine 5'-diphospho)-2-C-methyl-D-erythritol kinase (EC 2.7.1.148). Genes: ispE (DXX94_04105, A0A3E0U7U9)
  4-CDP-2-C-methyl-D-erythritol + ATP = 4-CDP-2-C-methyl-D-erythritol 2-phosphate + ADP + H(+) [RHEA:18437]
Step 4 of 6: 2-C-methyl-D-erythritol 2,4-cyclodiphosphate synthase (EC 4.6.1.12). Genes: ispF (DXX94_06965, A0A3E0U189)
  4-CDP-2-C-methyl-D-erythritol 2-phosphate = 2-C-methyl-D-erythritol 2,4-cyclic diphosphate + CMP [RHEA:23864]
Step 5 of 6: (E)-4-hydroxy-3-methylbut-2-enyl-diphosphate synthase (flavodoxin) (EC 1.17.7.3). Genes: ispG (DXX94_07040, A0A3E0UDD5)
  (2E)-4-hydroxy-3-methylbut-2-enyl diphosphate + oxidized [flavodoxin] + H2O + 2 H(+) = 2-C-methyl-D-erythritol 2,4-cyclic diphosphate + reduced [flavodoxin] [RHEA:43604]
Step 6 of 6: 4-hydroxy-3-methylbut-2-enyl diphosphate reductase (EC 1.17.7.4). Genes: ispH (DXX94_06145, A0A3E0U2T1)
  isopentenyl diphosphate + 2 oxidized [2Fe-2S]-[ferredoxin] + H2O = (2E)-4-hydroxy-3-methylbut-2-enyl diphosphate + 2 reduced [2Fe-2S]-[ferredoxin] + 2 H(+) [RHEA:24488]
  dimethylallyl diphosphate + 2 oxidized [2Fe-2S]-[ferredoxin] + H2O = (2E)-4-hydroxy-3-methylbut-2-enyl diphosphate + 2 reduced [2Fe-2S]-[ferredoxin] + 2 H(+) [RHEA:24825]
